Siroheme biosynthesis in Siphonobacter aquaeclarae

Class: Porphyrin-containing compound metabolism. Proteins placed by automatic annotation (unreviewed entries).

Sub-pathway: sirohydrochlorin from precorrin-2
Step 1 of 1: precorrin-2 dehydrogenase (EC 1.3.1.76). Genes: SAMN04488090_2485 (A0A1G9Q6D3)
  precorrin-2 + NAD(+) = sirohydrochlorin + NADH + 2 H(+) [RHEA:15613]
